Organism: Polaribacter reichenbachii. Proteins placed by automatic annotation (unreviewed entries).

Sub-pathway: UDP-alpha-D-glucuronate from UDP-alpha-D-glucose
Step 1 of 1: UDP-glucose 6-dehydrogenase (EC 1.1.1.22). Genes: LPB301_06640 (A0A1B8U3B1)
  UDP-alpha-D-glucose + 2 NAD(+) + H2O = UDP-alpha-D-glucuronate + 2 NADH + 3 H(+) [RHEA:23596]

Pathway: UDP-alpha-D-glucuronate biosynthesis (nucleotide-sugar biosynthesis) in Polaribacter reichenbachii.
